One subsystem of AGORA2 Bulleidia extructa W1219, a genome-scale metabolic model of Bulleidia extructa W1219, version 2.01: 114 reactions and 43 genes.

1. 2-Demethylmenaquinone 8 uptake via ABC transporter
   2-Demethylmenaquinone 8 [extracellular space] + ATP [cytosol] + H2O [cytosol] => 2-Demethylmenaquinone 8 [cytosol] + ADP [cytosol] + H+ [cytosol] + phosphate [cytosol]

2. 4-aminobenzoic acid transport via proton symport
   4-Aminobenzoate [extracellular space] + H+ [extracellular space] => 4-Aminobenzoate [cytosol] + H+ [cytosol]

3. Acetaldehyde Reversible Transport
   Acetaldehyde [extracellular space] <=> Acetaldehyde [cytosol]

4. N-Acetyl-D-glucosamine transport via PEP:Pyr PTS, EC 2.7.1.69
   N-acetyl-D-glucosamine [extracellular space] + Phosphoenolpyruvate [cytosol] => N-acetyl-D-glucosamine 6-phosphate(2-) [cytosol] + Pyruvate [cytosol]
   Genes: g.2936.peg.1014 and g.2936.peg.1014 and unknown gene and g.2936.peg.1229

5. acetate transporter
   Acetate [extracellular space] <=> Acetate [cytosol]

6. L-alanyl-L-aspartate transport via ABC system
   L-alanyl-L-aspartate [extracellular space] + ATP [cytosol] + H2O [cytosol] => ADP [cytosol] + L-alanyl-L-aspartate [cytosol] + H+ [cytosol] + phosphate [cytosol]
   Genes: g.2936.peg.1152 or g.2936.peg.1304 or g.2936.peg.1293 or g.2936.peg.1072

7. L-alanyl-L-glutamine transport via ABC system
   L-alanyl-L-glutamine [extracellular space] + ATP [cytosol] + H2O [cytosol] => ADP [cytosol] + L-alanyl-L-glutamine [cytosol] + H+ [cytosol] + phosphate [cytosol]
   Genes: g.2936.peg.1152 or g.2936.peg.1304 or g.2936.peg.1293 or g.2936.peg.1072

8. L-alanyl-L-glutamate transport via ABC system
   L-alanyl-L-glutamate [extracellular space] + ATP [cytosol] + H2O [cytosol] => ADP [cytosol] + L-alanyl-L-glutamate [cytosol] + H+ [cytosol] + phosphate [cytosol]
   Genes: g.2936.peg.1152 or g.2936.peg.1304 or g.2936.peg.1293 or g.2936.peg.1072

9. L-alanylglycine transport via ABC system
   L-alanylglycine [extracellular space] + ATP [cytosol] + H2O [cytosol] => ADP [cytosol] + L-alanylglycine [cytosol] + H+ [cytosol] + phosphate [cytosol]
   Genes: g.2936.peg.1152 or g.2936.peg.1304 or g.2936.peg.1293 or g.2936.peg.1072

10. L-alanyl-L-histidine transport via ABC system
   L-alanyl-L-histidine [extracellular space] + ATP [cytosol] + H2O [cytosol] => ADP [cytosol] + L-alanyl-L-histidine [cytosol] + H+ [cytosol] + phosphate [cytosol]
   Genes: g.2936.peg.1152 or g.2936.peg.1304 or g.2936.peg.1293 or g.2936.peg.1072

11. L-alanyl-L-leucine transport via ABC system
   L-alanyl-L-leucine [extracellular space] + ATP [cytosol] + H2O [cytosol] => ADP [cytosol] + L-alanyl-L-leucine [cytosol] + H+ [cytosol] + phosphate [cytosol]
   Genes: g.2936.peg.1152 or g.2936.peg.1304 or g.2936.peg.1293 or g.2936.peg.1072

12. L-alanyl-L-threonine transport via ABC system
   L-alanyl-L-threonine [extracellular space] + ATP [cytosol] + H2O [cytosol] => ADP [cytosol] + L-alanyl-L-threonine [cytosol] + H+ [cytosol] + phosphate [cytosol]
   Genes: g.2936.peg.1152 or g.2936.peg.1304 or g.2936.peg.1293 or g.2936.peg.1072

13. L-Alanine Reversible Transport via Proton Symport
   L-alanine [extracellular space] + H+ [extracellular space] <=> L-alanine [cytosol] + H+ [cytosol]

14. arbutin transport via PEP:Pyr PTS
   Arbutin [extracellular space] + Phosphoenolpyruvate [cytosol] => Arbutin 6-phosphate [cytosol] + Pyruvate [cytosol]
   Genes: unknown genes and g.2936.peg.1229

15. L-arabinose transport via ABC system, EC 3.6.3.17
   L-arabinose [extracellular space] + ATP [cytosol] + H2O [cytosol] => ADP [cytosol] + L-arabinose [cytosol] + H+ [cytosol] + phosphate [cytosol]
   Genes: (g.2936.peg.1058 and unknown genes or g.2936.peg.1063

16. L arginine transport in via proton symport
   L-arginine [extracellular space] + H+ [extracellular space] => L-arginine [cytosol] + H+ [cytosol]

17. Y+Lat2 Utilized Transport
   L-arginine [extracellular space] + Ornithine [cytosol] <=> L-arginine [cytosol] + Ornithine [extracellular space]
   Genes: 679192.3.536.peg

18. arsenite transport via diffusion
   arsenite [extracellular space] <=> arsenite [cytosol]
   Genes: g.2936.peg.252

19. Arsenate transport via permease
   arsenate [extracellular space] <=> arsenate [cytosol]
   Genes: g.2936.peg.252

20. Calcium transport via proton antiport, irreversible
   calcium(2+) [extracellular space] + H+ [cytosol] => calcium(2+) [cytosol] + H+ [extracellular space]

21. cadmium transport out via ABC system, EC 3.6.3.3, 3.6.3.46
   ATP [cytosol] + Cadmium [cytosol] + H2O [cytosol] => ADP [cytosol] + Cadmium [extracellular space] + H+ [cytosol] + phosphate [cytosol]
   Genes: g.2936.peg.194 or g.2936.peg.1157

22. cellobiose transport via PEPPyr PTS
   cellobiose [extracellular space] + Phosphoenolpyruvate [cytosol] => 6-Phospho-beta-D-glucosyl-(1,4)-D-glucose [cytosol] + Pyruvate [cytosol]
   Genes: (g.2936.peg.1190 and unknown gene) or g.2936.peg.1313

23. L-cysteinylglycine transport via ABC system
   ATP [cytosol] + L-cysteinylglycine [extracellular space] + H2O [cytosol] => ADP [cytosol] + L-cysteinylglycine [cytosol] + H+ [cytosol] + phosphate [cytosol]
   Genes: g.2936.peg.1152 or g.2936.peg.1304 or g.2936.peg.1293 or g.2936.peg.1072

24. CO2 Transporter via Diffusion
   CO2 [extracellular space] <=> CO2 [cytosol]

25. Cytidine Transport in via Proton Symport, Reversible
   Cytidine [extracellular space] + H+ [extracellular space] <=> Cytidine [cytosol] + H+ [cytosol]

26. Cobalt transport via ABC system
   ATP [cytosol] + Co2+ [extracellular space] + H2O [cytosol] => ADP [cytosol] + Co2+ [cytosol] + H+ [cytosol] + phosphate [cytosol]

27. deoxyadenosine transport in via proton symport reversible
   2-deoxyadenosine [extracellular space] + H+ [extracellular space] <=> 2-deoxyadenosine [cytosol] + H+ [cytosol]

28. M-diaminopimelic acid ABC transport
   meso-2,6-Diaminoheptanedioate [extracellular space] + ATP [cytosol] + H2O [cytosol] => meso-2,6-Diaminoheptanedioate [cytosol] + ADP [cytosol] + H+ [cytosol] + phosphate [cytosol]

29. Gemcitabine (2,2-difluorodeoxycytidine) Purine nucleoside ABC transporter
   ATP [cytosol] + Gemcitabine [extracellular space] + H2O [cytosol] => ADP [cytosol] + Gemcitabine [cytosol] + H+ [cytosol] + phosphate [cytosol]

30. 2,2-Difluorodeoxyuridine export
   2,2-Difluorodeoxyuridine [cytosol] => 2,2-Difluorodeoxyuridine [extracellular space]

31. Deoxyguanosine transport via proton symport reversible
   Deoxyguanosine [extracellular space] + H+ [extracellular space] <=> Deoxyguanosine [cytosol] + H+ [cytosol]

32. Deoxyribose transport via ABC system
   ATP [cytosol] + 2-deoxy-D-ribose [extracellular space] + H2O [cytosol] => ADP [cytosol] + 2-deoxy-D-ribose [cytosol] + H+ [cytosol] + phosphate [cytosol]
   Genes: unknown gene and g.2936.peg.318 and unknown genes

33. ethanol reversible transport via proton symport
   Ethanol [extracellular space] + H+ [extracellular space] <=> Ethanol [cytosol] + H+ [cytosol]

34. iron (II) transport via ABC system
   ATP [cytosol] + Fe2+ [extracellular space] + H2O [cytosol] => ADP [cytosol] + Fe2+ [cytosol] + H+ [cytosol] + phosphate [cytosol]
   Genes: g.2936.peg.705

35. iron (III) transport via ABC system, EC 3.6.3.30
   ATP [cytosol] + Fe3+ [extracellular space] + H2O [cytosol] => ADP [cytosol] + Fe3+ [cytosol] + H+ [cytosol] + phosphate [cytosol]

36. formate transport via diffusion
   Formate [extracellular space] <=> Formate [cytosol]

37. D-fructose transport via PEP:Pyr PTS
   D-Fructose [extracellular space] + Phosphoenolpyruvate [cytosol] => D-Fructose 1-phosphate [cytosol] + Pyruvate [cytosol]
   Genes: unknown gene and g.2936.peg.1229 and unknown genes

38. fumarate irreversible transport via symport
   Fumarate [extracellular space] + H+ [extracellular space] => Fumarate [cytosol] + H+ [cytosol]

39. Galactitol transport via PEP:Pyr PTS
   galactitol [extracellular space] + Phosphoenolpyruvate [cytosol] => Galactitol 1-phosphate [cytosol] + Pyruvate [cytosol]
   Genes: unknown genes and g.2936.peg.1229

40. D-glucosamine transport via PEP:Pyr PTS
   D-Glucosamine [extracellular space] + Phosphoenolpyruvate [cytosol] => D-Glucosamine 6-phosphate [cytosol] + Pyruvate [cytosol]
   Genes: g.2936.peg.1229 and unknown gene

41. D-glucose transport via ABC system, EC 3.6.3.17
   ATP [cytosol] + D-glucose [extracellular space] + H2O [cytosol] => ADP [cytosol] + D-glucose [cytosol] + H+ [cytosol] + phosphate [cytosol]
   Genes: (g.2936.peg.1058 and unknown genes or g.2936.peg.1063

42. D-glucose transport via PEP:Pyr PTS
   D-glucose [extracellular space] + Phosphoenolpyruvate [cytosol] => D-Glucose 6-phosphate [cytosol] + Pyruvate [cytosol]
   Genes: (g.2936.peg.1370 and unknown genes or (g.2936.peg.1370 and unknown genes and g.2936.peg.1229) or (g.2936.peg.1022 and g.2936.peg.1022)

43. L-glutamine reversible transport via proton symport
   L-glutamine [extracellular space] + H+ [extracellular space] <=> L-glutamine [cytosol] + H+ [cytosol]

44. Glycyl-L-asparagine transport via ABC system
   ATP [cytosol] + Glycyl-L-asparagine [extracellular space] + H2O [cytosol] => ADP [cytosol] + Glycyl-L-asparagine [cytosol] + H+ [cytosol] + phosphate [cytosol]
   Genes: g.2936.peg.1152 or g.2936.peg.1304 or g.2936.peg.1293 or g.2936.peg.1072

45. Glycyl-L-aspartate transport via ABC system
   ATP [cytosol] + Glycyl-L-aspartate [extracellular space] + H2O [cytosol] => ADP [cytosol] + Glycyl-L-aspartate [cytosol] + H+ [cytosol] + phosphate [cytosol]
   Genes: g.2936.peg.1152 or g.2936.peg.1304 or g.2936.peg.1293 or g.2936.peg.1072

46. Gly-Cys ABC transporter
   ATP [cytosol] + Gly-Cys [extracellular space] + H2O [cytosol] => ADP [cytosol] + Gly-Cys [cytosol] + H+ [cytosol] + phosphate [cytosol]
   Genes: g.2936.peg.1152 or g.2936.peg.1304 or g.2936.peg.1293 or g.2936.peg.1072

47. Glycyl-L-glutamine transport via ABC system
   ATP [cytosol] + Glycyl-L-glutamine [extracellular space] + H2O [cytosol] => ADP [cytosol] + Glycyl-L-glutamine [cytosol] + H+ [cytosol] + phosphate [cytosol]
   Genes: g.2936.peg.1152 or g.2936.peg.1304 or g.2936.peg.1293 or g.2936.peg.1072

48. Glycyl-L-glutamate transport via ABC system
   ATP [cytosol] + Glycyl-L-glutamate [extracellular space] + H2O [cytosol] => ADP [cytosol] + Glycyl-L-glutamate [cytosol] + H+ [cytosol] + phosphate [cytosol]
   Genes: g.2936.peg.1152 or g.2936.peg.1304 or g.2936.peg.1293 or g.2936.peg.1072

49. Transport of Glycylleucine by the Apical Pept1 Amino Acid Transporters
   Glycylleucine [extracellular space] + H+ [extracellular space] => Glycylleucine [cytosol] + H+ [cytosol]
   Genes: g.2936.peg.1152 or g.2936.peg.1304 or g.2936.peg.1293 or g.2936.peg.1072

50. Glycyl-L-methionine transport via ABC system
   ATP [cytosol] + Glycyl-L-methionine [extracellular space] + H2O [cytosol] => ADP [cytosol] + Glycyl-L-methionine [cytosol] + H+ [cytosol] + phosphate [cytosol]
   Genes: g.2936.peg.1152 or g.2936.peg.1304 or g.2936.peg.1293 or g.2936.peg.1072

51. Glycyl-L-phenylalanine transport via ABC system
   ATP [cytosol] + Glycylphenylalanine [extracellular space] + H2O [cytosol] => ADP [cytosol] + Glycylphenylalanine [cytosol] + H+ [cytosol] + phosphate [cytosol]
   Genes: g.2936.peg.1152 or g.2936.peg.1304 or g.2936.peg.1293 or g.2936.peg.1072

52. Glycyl-L-proline transport via ABC system
   ATP [cytosol] + Glycylproline [extracellular space] + H2O [cytosol] => ADP [cytosol] + Glycylproline [cytosol] + H+ [cytosol] + phosphate [cytosol]
   Genes: g.2936.peg.1152 or g.2936.peg.1304 or g.2936.peg.1293 or g.2936.peg.1072

53. Glycyl-L-tyrosine transport via ABC system
   ATP [cytosol] + Glycyl-L-tyrosine [extracellular space] + H2O [cytosol] => ADP [cytosol] + Glycyl-L-tyrosine [cytosol] + H+ [cytosol] + phosphate [cytosol]
   Genes: g.2936.peg.1152 or g.2936.peg.1304 or g.2936.peg.1293 or g.2936.peg.1072

54. Glycine Reversible Transport via Proton Symport
   Glycine [extracellular space] + H+ [extracellular space] <=> Glycine [cytosol] + H+ [cytosol]

55. oxidized glutathione irreversible uniport
   Oxidized glutathione [extracellular space] => Oxidized glutathione [cytosol]

56. guanine transport in via proton symport
   Guanine [extracellular space] + H+ [extracellular space] => Guanine [cytosol] + H+ [cytosol]

57. H2O Transport via Diffusion
   H2O [extracellular space] <=> H2O [cytosol]

58. Heme transport via ABC system, EC 3.6.3.41
   ATP [cytosol] + H2O [cytosol] + Protoheme [extracellular space] => ADP [cytosol] + H+ [cytosol] + Protoheme [cytosol] + phosphate [cytosol]

59. Mercury (Hg+2) ABC transporter
   ATP [cytosol] + H2O [cytosol] + Hg2+ [cytosol] => ADP [cytosol] + H+ [cytosol] + Hg2+ [extracellular space] + phosphate [cytosol]
   Genes: g.2936.peg.194 or g.2936.peg.1157

60. L-histidine reversible transport via proton symport
   H+ [extracellular space] + L-histidine [extracellular space] <=> H+ [cytosol] + L-histidine [cytosol]

61. Hypoxanthine transport irreversible
   Hypoxanthine [extracellular space] => Hypoxanthine [cytosol]
   Genes: g.2936.peg.474

62. L-isoleucine reversible transport via proton symport
   H+ [extracellular space] + L-isoleucine [extracellular space] <=> H+ [cytosol] + L-isoleucine [cytosol]
   Genes: g.2936.peg.1162

63. L-leucine reversible transport via proton symport
   H+ [extracellular space] + L-leucine [extracellular space] <=> H+ [cytosol] + L-leucine [cytosol]
   Genes: g.2936.peg.1162

64. L-Lactate Reversible Transport via Proton Symport
   H+ [extracellular space] + L-lactate [extracellular space] <=> H+ [cytosol] + L-lactate [cytosol]

65. maltose transport via ABC system, EC 3.6.3.19
   ATP [cytosol] + H2O [cytosol] + Maltose [extracellular space] => ADP [cytosol] + H+ [cytosol] + Maltose [cytosol] + phosphate [cytosol]
   Genes: unknown genes and g.2936.peg.1058) or g.2936.peg.1063

66. maltose transport via PEP:Pyr PTS
   Maltose [extracellular space] + Phosphoenolpyruvate [cytosol] => Maltose 6-phosphate [cytosol] + Pyruvate [cytosol]
   Genes: unknown gene and g.2936.peg.1022 and g.2936.peg.1229 and g.2936.peg.1022

67. D-mannose transport via PEP:Pyr PTS
   D-Mannose [extracellular space] + Phosphoenolpyruvate [cytosol] => D-Mannose 6-phosphate [cytosol] + Pyruvate [cytosol]
   Genes: unknown genes and g.2936.peg.1229 and unknown genes

68. L-methionyl-L-alanine transport via ABC system
   ATP [cytosol] + H2O [cytosol] + L-methionyl-L-alanine [extracellular space] => ADP [cytosol] + H+ [cytosol] + L-methionyl-L-alanine [cytosol] + phosphate [cytosol]
   Genes: g.2936.peg.1152 or g.2936.peg.1304 or g.2936.peg.1293 or g.2936.peg.1072

69. D-methionine transport via ABC system
   ATP [cytosol] + H2O [cytosol] + D-Methionine [extracellular space] => ADP [cytosol] + H+ [cytosol] + D-Methionine [cytosol] + phosphate [cytosol]
   Genes: unknown gene and g.2936.peg.541 and g.2936.peg.217

70. L-methionine S-oxide transport via ABC system
   ATP [cytosol] + H2O [cytosol] + L-Methionine Sulfoxide [extracellular space] => ADP [cytosol] + H+ [cytosol] + L-Methionine Sulfoxide [cytosol] + phosphate [cytosol]
   Genes: unknown gene and g.2936.peg.217 and g.2936.peg.541

71. L-methionine R-oxide transport via ABC system
   ATP [cytosol] + H2O [cytosol] + L-methionine-R-sulfoxide [extracellular space] => ADP [cytosol] + H+ [cytosol] + L-methionine-R-sulfoxide [cytosol] + phosphate [cytosol]
   Genes: unknown gene and g.2936.peg.541 and g.2936.peg.217

72. magnesium transport via ABC system, EC 3.6.3.2
   ATP [cytosol] + H2O [cytosol] + magnesium [extracellular space] => ADP [cytosol] + H+ [cytosol] + magnesium [cytosol] + phosphate [cytosol]

73. Menaquinone Secretion/ Uptake (Menaquinone 8)
   Menaquinone 8 [cytosol] <=> Menaquinone 8 [extracellular space]

74. mannitol transport via PEP:Pyr PTS
   D-Mannitol [extracellular space] + Phosphoenolpyruvate [cytosol] => D-Mannitol 1-phosphate [cytosol] + Pyruvate [cytosol]
   Genes: unknown genes and g.2936.peg.1229 and unknown gene

75. manganese transport via ABC system, EC 3.6.3.35
   ATP [cytosol] + H2O [cytosol] + Mn2+ [extracellular space] => ADP [cytosol] + H+ [cytosol] + Mn2+ [cytosol] + phosphate [cytosol]
   Genes: g.2936.peg.300 and g.2936.peg.943 and g.2936.peg.178 and g.2936.peg.826

76. Sodium Proton Antiporter (H:Na Is 1:1)
   H+ [extracellular space] + Sodium [cytosol] <=> H+ [cytosol] + Sodium [extracellular space]
   Genes: g.2936.peg.184

77. Transport of Ammonium ion, EC 3.2.1.18
   Ammonium [extracellular space] <=> Ammonium [cytosol]

78. NMN permease
   NMN [extracellular space] => NMN [cytosol]
   Genes: 679192.3.199_8.peg

79. O2 Transport (Diffusion)
   O2 [extracellular space] <=> O2 [cytosol]

80. Octadecanoate transport via proton symport
   H+ [extracellular space] + octadecanoate (n-C18:0) [extracellular space] => H+ [cytosol] + octadecanoate (n-C18:0) [cytosol]

81. Lead (Pb+2) ABC transporter
   ATP [cytosol] + H2O [cytosol] + Lead [cytosol] => ADP [cytosol] + H+ [cytosol] + Lead [extracellular space] + phosphate [cytosol]
   Genes: g.2936.peg.194 or g.2936.peg.1157

82. L-phenylalanine reversible transport via proton symport
   H+ [extracellular space] + L-phenylalanine [extracellular space] <=> H+ [cytosol] + L-phenylalanine [cytosol]

83. PIt7ir
   3 Sodium [extracellular space] + phosphate [extracellular space] => 3 Sodium [cytosol] + phosphate [cytosol]
   Genes: g.2936.peg.843

84. Pantothenate transport via ECF transporter
   ATP [cytosol] + H2O [cytosol] + (R)-Pantothenate [extracellular space] => ADP [cytosol] + H+ [cytosol] + phosphate [cytosol] + (R)-Pantothenate [cytosol]

85. L-Proline Reversible Transport via Proton Symport
   H+ [extracellular space] + L-proline [extracellular space] <=> H+ [cytosol] + L-proline [cytosol]

86. Pyridoxine transport via ECF transporter
   ATP [cytosol] + H2O [cytosol] + Pyridoxine [extracellular space] => ADP [cytosol] + H+ [cytosol] + phosphate [cytosol] + Pyridoxine [cytosol]
   Genes: 679192.3.348_18.peg or 679192.3.349_18.peg

87. Ubiquinone-8 uptake via ABC transporter
   ATP [cytosol] + H2O [cytosol] + Ubiquinone-8 [extracellular space] => ADP [cytosol] + H+ [cytosol] + phosphate [cytosol] + Ubiquinone-8 [cytosol]

88. riboflavin transport in via proton symport reversible
   H+ [extracellular space] + Riboflavin [extracellular space] <=> H+ [cytosol] + Riboflavin [cytosol]
   Genes: g.2936.peg.672

89. salicin transport via PEP:Pyr PTS
   Phosphoenolpyruvate [cytosol] + Salicin [extracellular space] => Pyruvate [cytosol] + Salicin 6-phosphate [cytosol]
   Genes: g.2936.peg.1229 and unknown genes

90. D sorbitol transport via PEPPyr PTS
   Phosphoenolpyruvate [cytosol] + D-glucitol [extracellular space] => Pyruvate [cytosol] + D-Sorbitol 6-phosphate [cytosol]
   Genes: g.2936.peg.1229 and unknown genes

91. L-serine reversible transport via proton symport
   H+ [extracellular space] + L-serine [extracellular space] <=> H+ [cytosol] + L-serine [cytosol]

92. Siroheme transport via ABC system
   ATP [cytosol] + H2O [cytosol] + Siroheme [extracellular space] => ADP [cytosol] + H+ [cytosol] + phosphate [cytosol] + Siroheme [cytosol]

93. sulfate transport in via proton symport
   H+ [extracellular space] + sulfate [extracellular space] <=> H+ [cytosol] + sulfate [cytosol]

94. spermidine transport via ABC system, EC 3.6.3.31
   ATP [cytosol] + H2O [cytosol] + Spermidine [extracellular space] => ADP [cytosol] + H+ [cytosol] + phosphate [cytosol] + Spermidine [cytosol]

95. succinate transport via proton symport
   H+ [extracellular space] + Succinate [extracellular space] <=> H+ [cytosol] + Succinate [cytosol]

96. sucrose transport via PEP:Pyr PTS, EC 2.7.1.69
   Phosphoenolpyruvate [cytosol] + Sucrose [extracellular space] => Pyruvate [cytosol] + Sucrose 6-phosphate [cytosol]
   Genes: g.2936.peg.1229 and unknown genes

97. Thymidine Transport in via Proton Symport Reversible
   H+ [extracellular space] + Thymidine [extracellular space] <=> H+ [cytosol] + Thymidine [cytosol]

98. thiamine transport via ABC system
   ATP [cytosol] + H2O [cytosol] + Thiamin [extracellular space] => ADP [cytosol] + H+ [cytosol] + phosphate [cytosol] + Thiamin [cytosol]
   Genes: 679192.3.365.peg

99. L-threonine reversible transport via proton symport
   H+ [extracellular space] + L-threonine [extracellular space] <=> H+ [cytosol] + L-threonine [cytosol]

100. trehalose transport via PEP:Pyr PTS, EC 2.7.1.69
   Phosphoenolpyruvate [cytosol] + Trehalose [extracellular space] => Pyruvate [cytosol] + alpha,alpha-Trehalose 6-phosphate [cytosol]
   Genes: g.2936.peg.1229 and unknown genes

101. L-tryptophan reversible transport via proton symport
   H+ [extracellular space] + L-tryptophan [extracellular space] <=> H+ [cytosol] + L-tryptophan [cytosol]

102. L-tyrosine reversible transport via proton symport
   H+ [extracellular space] + L-tyrosine [extracellular space] <=> H+ [cytosol] + L-tyrosine [cytosol]

103. uracil transport in via proton symport
   H+ [extracellular space] + uracil [extracellular space] => H+ [cytosol] + uracil [cytosol]
   Genes: g.2936.peg.1316

104. L-valine reversible transport via proton symport
   H+ [extracellular space] + L-valine [extracellular space] <=> H+ [cytosol] + L-valine [cytosol]
   Genes: g.2936.peg.1162

105. zinc transport via ABC system, EC 3.6.3.5
   ATP [cytosol] + H2O [cytosol] + Zinc [extracellular space] => ADP [cytosol] + H+ [cytosol] + phosphate [cytosol] + Zinc [cytosol]
   Genes: (g.2936.peg.406 or g.2936.peg.357) and (g.2936.peg.33 or g.2936.peg.490) and (g.2936.peg.203 or g.2936.peg.831)

106. Major Facilitator(MFS) TCDB:2.A.1.14.6
   Chloride [extracellular space] <=> Chloride [cytosol]

107. Copper transport via ABC system, EC 3.6.3.4
   ATP [cytosol] + Cu2+ [extracellular space] + H2O [cytosol] => ADP [cytosol] + Cu2+ [cytosol] + H+ [cytosol] + phosphate [cytosol]
   Genes: g.2936.peg.194 or g.2936.peg.1157

108. Copper export via ATPase, EC 3.6.3, 3.6.3.4
   ATP [cytosol] + Cu2+ [cytosol] + H2O [cytosol] => ADP [cytosol] + Cu2+ [extracellular space] + H+ [cytosol] + phosphate [cytosol]
   Genes: g.2936.peg.1157 or g.2936.peg.194

109. Folate Transport by ABCa11
   ATP [cytosol] + Folate [cytosol] + H2O [cytosol] => ADP [cytosol] + Folate [extracellular space] + H+ [cytosol] + phosphate [cytosol]
   Genes: 679192.3.776_25.peg

110. Folate Transport via Proton Symport
   Folate [extracellular space] + H+ [extracellular space] <=> Folate [cytosol] + H+ [cytosol]

111. potassium transport via uniport reversible (facilitated diffusion)
   potassium [extracellular space] <=> potassium [cytosol]

112. potassium proton antiporter irreversible
   H+ [extracellular space] + potassium [cytosol] => H+ [cytosol] + potassium [extracellular space]
   Genes: g.2936.peg.410 or g.2936.peg.358

113. D-ribose transport out via ABC system
   ATP [cytosol] + H2O [cytosol] + D-ribose [cytosol] => ADP [cytosol] + H+ [cytosol] + phosphate [cytosol] + D-ribose [extracellular space]
   Genes: unknown gene and g.2936.peg.318 and unknown genes

114. D-ribose transport via ABC system, EC 3.6.3.17
   ATP [cytosol] + H2O [cytosol] + D-ribose [extracellular space] => ADP [cytosol] + H+ [cytosol] + phosphate [cytosol] + D-ribose [cytosol]
   Genes: unknown gene and g.2936.peg.318 and unknown genes

Genes: g.2936.peg.1014, g.2936.peg.1229, g.2936.peg.1152, g.2936.peg.1304, g.2936.peg.1293, g.2936.peg.1072, g.2936.peg.1058, g.2936.peg.1063, g.2936.peg.252, g.2936.peg.194, g.2936.peg.1157, g.2936.peg.1190, g.2936.peg.1313, g.2936.peg.318, g.2936.peg.705, 679192.3.776_25.peg, g.2936.peg.1370, g.2936.peg.1022, g.2936.peg.474, g.2936.peg.1162, g.2936.peg.410, g.2936.peg.358, g.2936.peg.541, g.2936.peg.217, g.2936.peg.300, g.2936.peg.943, g.2936.peg.178, g.2936.peg.826, g.2936.peg.184, 679192.3.199_8.peg, g.2936.peg.843, 679192.3.348_18.peg, 679192.3.349_18.peg, g.2936.peg.672, 679192.3.365.peg, g.2936.peg.1316, g.2936.peg.406, g.2936.peg.357, g.2936.peg.33, g.2936.peg.490, g.2936.peg.203, g.2936.peg.831, 679192.3.536.peg

Subsystem: Transport, extracellular